Organism: Dinothrombium tinctorium. Proteins placed by automatic annotation (unreviewed entries).

Sub-pathway: pyridoxine 5'-phosphate from D-erythrose 4-phosphate
Step 3 of 5: phosphoserine transaminase (EC 2.6.1.52). Genes: B4U79_10780 (A0A443R6K1)
  O-phospho-L-serine + 2-oxoglutarate = 3-phosphooxypyruvate + L-glutamate [RHEA:14329]
  4-(phosphooxy)-L-threonine + 2-oxoglutarate = (R)-3-hydroxy-2-oxo-4-phosphooxybutanoate + L-glutamate [RHEA:16573]

Pathway: pyridoxine 5'-phosphate biosynthesis (cofactor biosynthesis) in Dinothrombium tinctorium.
